Chemical carcinogenesis - reactive oxygen species - Otolemur garnettii (small-eared galago)
KEGG pathway oga05208
Organism: Otolemur garnettii (small-eared galago) (Eukaryotes > Animals > Mammals > Primates)
The steps and any description are KEGG's general ones. This genome's genes are matched to them by orthology.
Class: Human Diseases > Cancer: overview

Interactions and regulation (reference wiring, genes placed by orthology)
Key: -> activation, -| inhibition, => induced expression, =| repressed expression, --- binding, -+- dissociation, ..> indirect effect, -/- lost interaction, ... state change.
Methanearsonous acid -| SDHA group (SDHA, SDHB, SDHC, SDHD); COX7A2L group (COX7A2L, 100944697 [COX4], 100964630 [COX4], 100948614 [COX5A], 100950124 [COX5A], 100952759 [COX5A], 100957909 [COX5A], 100956638 [COX5B], 100941254 [COX6A], 100949257 [COX6A], 100949799 [COX6A], 100955357 [COX6B], 100960658 [COX6B], 100963028 [COX6C], 111723020 [COX6C], 111723144 [COX6C], 111723145 [COX6C], 111723601 [COX6C], 111723999 [COX6C], 111724013 [COX6C], 111724125 [COX6C], 111724293 [COX6C], 111724885 [COX6C], 111725589 [COX6C], 111726159 [COX6C], 111726612 [COX6C], 111726804 [COX6C], 111726988 [COX6C], 111727107 [COX6C], 111727402 [COX6C], 111727426 [COX6C], 111727441 [COX6C], 111728416 [COX6C], 111728417 [COX6C], 100951390 [COX7A], 100954120 [COX7A], 100957462 [COX7A], 100960094 [COX7A], 100951826 [COX7B], 100953844 [COX7B], 100958320 [COX7B], 100965534 [COX7B], 111723928 [COX7C], 111728562 [COX7C], 111728090 [COX8])
Dimethylarsinous acid -| SDHA group
Cadmium -| 100949704 [UQCRFS1] group (100949704 [UQCRFS1], 100953005 [CYC1], 100947724 [QCR1], 100962593 [QCR2], 100954158 [QCR6], 100941812 [QCR7], 100951496 [QCR8], 100950415 [QCR9], 100966663 [QCR10])
Cadmium =| SOD1/100952149 [SOD1]/100957400 [SOD1] (indirect effect)
DDT -| SOD1/100952149 [SOD1]/100957400 [SOD1] (indirect effect)
Lead -| SOD1/100952149 [SOD1]/100957400 [SOD1]; CAT
Benzo[a]pyrene -> AHR
AHR => 100955410 [CYP1A1]; CYP1B1
2,3,7,8-Tetrachlorodibenzodioxin -> AHR
2,2',4,4'-Tetrabromodiphenyl ether => the complex of NOX4 + 100958549 [CYBA] (indirect effect)
the complex of NOX4 + 100958549 [CYBA] -> Superoxide
4-(N-Nitrosomethylamino)-1-(3-pyridyl)-1-butanone => the complex of 100958549 [CYBA] + NCF1 + NCF2 + NOX1 (indirect effect)
the complex of 100958549 [CYBA] + NCF1 + NCF2 + NOX1 -> Superoxide
EGF -> EGFR
EGFR -> GRB2; PIK3R1 group (PIK3R1, PIK3R3, PIK3R2, PIK3CB, PIK3CD, PIK3CA)
GRB2 -> SOS2/SOS1
SOS2/SOS1 -> HRAS/KRAS/NRAS
HRAS/KRAS/NRAS -> BRAF/RAF1/ARAF; MAPK14 group (MAPK14, MAPK13, MAPK11, MAPK12)
BRAF/RAF1/ARAF -> MAP2K1/MAP2K2 (phosphorylation)
MAP2K1/MAP2K2 -> MAPK1/MAPK3 (phosphorylation)
MAPK1/MAPK3 -> JUN/FOS
MAPK14 group -> JUN/FOS
PIK3R1 group -> RAC1
PIK3R1 group -> Phosphatidylinositol-3,4,5-trisphosphate
RAC1 -> the complex of 100958549 [CYBA] + NCF1 + NCF2 + NOX1
Phosphatidylinositol-3,4,5-trisphosphate -| PTEN (dephosphorylation)
Phosphatidylinositol-3,4,5-trisphosphate -> AKT1/AKT3/AKT2; PDPK1
AKT1/AKT3/AKT2 -| FOXO3; BAD (phosphorylation)
PDPK1 -> AKT1/AKT3/AKT2 (phosphorylation)
HGF -> MET
MET -> PIK3R1 group; GRB2
Benzo[a]pyrene => the complex of 100958549 [CYBA] + NCF1 + NCF2 + NOX1 (indirect effect)
Reactive oxygen species -| PTEN; PTPN1; PTPRJ/ACP1/PTPN11; KEAP1
Reactive oxygen species -> MAP3K5; CHUK/IKBKB/IKBKG; PLD2/PLD1; MAP3K14; HIF1A
MAP3K5 -> MAP2K4/MAP2K7; MAPK14 group
MAP2K4/MAP2K7 -> MAPK9/MAPK10/MAPK8 (phosphorylation)
MAPK9/MAPK10/MAPK8 -> JUN/FOS
PTPN1 -| MET (dephosphorylation)
PTPRJ/ACP1/PTPN11 -| SRC; PTK2
SRC -> ABL1/ABL2
SRC -> PRKCD (phosphorylation)
PRKCD -> PRKD2/PRKD3/PRKD1 (phosphorylation)
PRKD2/PRKD3/PRKD1 -> CHUK/IKBKB/IKBKG
CHUK/IKBKB/IKBKG phosphorylates NFKBIA
ABL1/ABL2 -> PRKD2/PRKD3/PRKD1 (phosphorylation)
MAP3K14 -> RELA/NFKB1
PLD2/PLD1 -> PRKD2/PRKD3/PRKD1
KEAP1 -| NFE2L2
NFE2L2 => NQO1; HMOX1; AKR1A1 group (AKR1A1, 100942491 [AKR1C3], 100967071 [AKR1C3], 100940488 [AKR1C4])
the complex of HIF1A + ARNT => VEGFA

Genes
AKR1A1 (100950681): alcohol dehydrogenase [NADP(+)] [K00002; EC 1.1.1.2]
100940488: aldo-keto reductase family 1 member C4 [K00037; EC 1.1.1.50, 1.1.1.357, 1.1.1.225]
100956096: carbonyl reductase [NADPH] 1-like [K00079; EC 1.1.1.184, 1.1.1.189, 1.1.1.197]
100957684: carbonyl reductase [NADPH] 1-like [K00079; EC 1.1.1.184, 1.1.1.189, 1.1.1.197]
100963998: carbonyl reductase [NADPH] 1-like [K00079; EC 1.1.1.184, 1.1.1.189, 1.1.1.197]
100966702: carbonyl reductase [NADPH] 1 [K00079; EC 1.1.1.184, 1.1.1.189, 1.1.1.197]
SDHA (100962647): succinate dehydrogenase [ubiquinone] flavoprotein subunit, mitochondrial isoform X2 [K00234; EC 1.3.5.1]
SDHB (100965354): succinate dehydrogenase [ubiquinone] iron-sulfur subunit, mitochondrial [K00235; EC 1.3.5.1]
SDHC (100960137): succinate dehydrogenase cytochrome b560 subunit, mitochondrial [K00236]
SDHD (100963755): succinate dehydrogenase [ubiquinone] cytochrome b small subunit, mitochondrial [K00237]
NQO1 (100945369): NAD(P)H dehydrogenase [quinone] 1 [K00355; EC 1.6.5.2]
100949704: cytochrome b-c1 complex subunit Rieske, mitochondrial [K00411; EC 7.1.1.8]
100953005: cytochrome c1, heme protein, mitochondrial [K00413]
100947724: cytochrome b-c1 complex subunit 1, mitochondrial isoform X2 [K00414]
100962593: cytochrome b-c1 complex subunit 2, mitochondrial isoform X1 [K00415]
100954158: cytochrome b-c1 complex subunit 6, mitochondrial isoform X1 [K00416]
100941812: cytochrome b-c1 complex subunit 7 [K00417]
100951496: cytochrome b-c1 complex subunit 8 isoform X1 [K00418]
100950415: cytochrome b-c1 complex subunit 9 [K00419]
100966663: cytochrome b-c1 complex subunit 10 [K00420]
HMOX1 (100965040): heme oxygenase 1 [K00510; EC 1.14.14.18]
MGST3 (100940906): microsomal glutathione S-transferase 3 [K00799; EC 2.5.1.18]
MGST2 (100941135): microsomal glutathione S-transferase 2 [K00799; EC 2.5.1.18]
GSTM3 (100943404): glutathione S-transferase Mu 3 [K00799; EC 2.5.1.18]
100943721: glutathione S-transferase Mu 1 isoform X1 [K00799; EC 2.5.1.18]
MGST1 (100944011): microsomal glutathione S-transferase 1 [K00799; EC 2.5.1.18]
100949021: glutathione S-transferase A3-like isoform X1 [K00799; EC 2.5.1.18]
100949338: glutathione S-transferase A3 isoform X7 [K00799; EC 2.5.1.18]
GSTO2 (100952495): glutathione S-transferase omega-2 isoform X1 [K00799; EC 2.5.1.18]
GSTO1 (100956065): glutathione S-transferase omega-1 [K00799; EC 2.5.1.18]
GSTT2B (100956257): glutathione S-transferase theta-2B [K00799; EC 2.5.1.18]
100957096: glutathione S-transferase theta-4 isoform X2 [K00799; EC 2.5.1.18]
100957213: glutathione S-transferase A4 [K00799; EC 2.5.1.18]
100957715: glutathione S-transferase theta-1 isoform X1 [K00799; EC 2.5.1.18]
100958045: glutathione S-transferase theta-3-like [K00799; EC 2.5.1.18]
100960431: glutathione S-transferase Mu 1-like [K00799; EC 2.5.1.18]
105886442: glutathione S-transferase Mu 1 [K00799; EC 2.5.1.18]
105887236: glutathione S-transferase Mu 1-like [K00799; EC 2.5.1.18]
111725262: glutathione S-transferase alpha-4 [K00799; EC 2.5.1.18]
PIK3CB (100947138): phosphatidylinositol 4,5-bisphosphate 3-kinase catalytic subunit beta isoform [K00922; EC 2.7.1.153]
PIK3CD (100953367): phosphatidylinositol 4,5-bisphosphate 3-kinase catalytic subunit delta isoform [K00922; EC 2.7.1.153]
PIK3CA (100954109): phosphatidylinositol 4,5-bisphosphate 3-kinase catalytic subunit alpha isoform [K00922; EC 2.7.1.153]
PTEN (100959283): phosphatidylinositol 3,4,5-trisphosphate 3-phosphatase and dual-specificity protein phosphatase PTEN [K01110; EC 3.1.3.16, 3.1.3.48, 3.1.3.67]
PLD2 (100957225): phospholipase D2 [K01115; EC 3.1.4.4]
PLD1 (100959450): phospholipase D1 isoform X4 [K01115; EC 3.1.4.4]
EPHX1 (100943654): epoxide hydrolase 1 [K01253; EC 3.3.2.9]
ATP5PB (100963316): ATP synthase F(0) complex subunit B1, mitochondrial [K02127]
ATP5MC1 (100945127): ATP synthase F(0) complex subunit C1, mitochondrial [K02128]
ATP5MC2 (100953993): ATP synthase F(0) complex subunit C2, mitochondrial [K02128]
ATP5MC3 (100966365): ATP synthase F(0) complex subunit C3, mitochondrial [K02128]
ATP5F1A (100944367): ATP synthase subunit alpha, mitochondrial [K02132]
ATP5F1B (100945994): ATP synthase subunit beta, mitochondrial [K02133; EC 7.1.2.2]
ATP5F1D (100964453): ATP synthase subunit delta, mitochondrial [K02134]
ATP5F1E (100942284): ATP synthase subunit epsilon, mitochondrial [K02135]
ATP5F1C (100962241): ATP synthase subunit gamma, mitochondrial [K02136]
ATP5PO (105887731): ATP synthase subunit O, mitochondrial [K02137]
ATP5PD (100951333): ATP synthase subunit d, mitochondrial [K02138]
100955222: ATP synthase subunit d, mitochondrial [K02138]
BAD (100962306): bcl2-associated agonist of cell death [K02158]
100944697: cytochrome c oxidase subunit 4 isoform 2, mitochondrial [K02263]
100964630: cytochrome c oxidase subunit 4 isoform 1, mitochondrial [K02263]
100948614: cytochrome c oxidase subunit 5A, mitochondrial-like [K02264]
100950124: cytochrome c oxidase subunit 5A, mitochondrial-like [K02264]
100952759: cytochrome c oxidase subunit 5A, mitochondrial-like [K02264]
100957909: cytochrome c oxidase subunit 5A, mitochondrial [K02264]
100956638: cytochrome c oxidase subunit 5B, mitochondrial [K02265]
100941254: cytochrome c oxidase subunit 6A1, mitochondrial [K02266]
100949257: cytochrome c oxidase subunit 6A2, mitochondrial [K02266]
100949799: cytochrome c oxidase subunit 6A1, mitochondrial [K02266]
100955357: cytochrome c oxidase subunit 6B1 [K02267]
100960658: cytochrome c oxidase subunit 6B2 isoform X1 [K02267]
100963028: cytochrome c oxidase subunit 6C [K02268]
111723020: cytochrome c oxidase subunit 6C-like [K02268]
111723144: cytochrome c oxidase subunit 6C-like [K02268]
111723145: cytochrome c oxidase subunit 6C-like [K02268]
111723601: cytochrome c oxidase subunit 6C-like [K02268]
111723999: cytochrome c oxidase subunit 6C-like [K02268]
111724013: cytochrome c oxidase subunit 6C-like [K02268]
111724125: cytochrome c oxidase subunit 6C-like [K02268]
111724293: cytochrome c oxidase subunit 6C-like [K02268]
111724885: cytochrome c oxidase subunit 6C-like [K02268]
111725589: cytochrome c oxidase subunit 6C-like [K02268]
111726159: cytochrome c oxidase subunit 6C [K02268]
111726612: cytochrome c oxidase subunit 6C-like [K02268]
111726804: cytochrome c oxidase subunit 6C-like [K02268]
111726988: cytochrome c oxidase subunit 6C-like [K02268]
111727107: cytochrome c oxidase subunit 6C-like [K02268]
111727402: cytochrome c oxidase subunit 6C-like [K02268]
111727426: cytochrome c oxidase subunit 6C-like [K02268]
111727441: cytochrome c oxidase subunit 6C-like [K02268]
111728416: cytochrome c oxidase subunit 6C-like [K02268]
111728417: cytochrome c oxidase subunit 6C-like [K02268]
100951390: cytochrome c oxidase subunit 7A-related protein, mitochondrial [K02270]
100954120: cytochrome c oxidase subunit 7A1, mitochondrial [K02270]
100957462: cytochrome c oxidase subunit 7A2, mitochondrial [K02270]
100960094: cytochrome c oxidase subunit 7A2, mitochondrial [K02270]
COX7A2L (100962771): cytochrome c oxidase subunit 7A-related protein, mitochondrial [K02270]
100951826: cytochrome c oxidase subunit 7B, mitochondrial [K02271]
100953844: cytochrome c oxidase subunit 7B, mitochondrial [K02271]
100958320: cytochrome c oxidase subunit 7B, mitochondrial [K02271]
100965534: cytochrome c oxidase subunit 7B2, mitochondrial [K02271]
111723928: LOW QUALITY PROTEIN: cytochrome c oxidase subunit 7C, mitochondrial [K02272]
111728562: cytochrome c oxidase subunit 7C, mitochondrial [K02272]
111728090: cytochrome c oxidase subunit 8A, mitochondrial [K02273]
NFKB1 (100951061): nuclear factor NF-kappa-B p105 subunit isoform X1 [K02580]
PIK3R1 (100949858): phosphatidylinositol 3-kinase regulatory subunit alpha isoform X1 [K02649]
PIK3R3 (100952580): phosphatidylinositol 3-kinase regulatory subunit gamma isoform X2 [K02649]
PIK3R2 (100956838): phosphatidylinositol 3-kinase regulatory subunit beta isoform X1 [K02649]
HRAS (100951644): GTPase HRas isoform X1 [K02833]
SOS2 (100943020): son of sevenless homolog 2 [K03099]
SOS1 (100958517): son of sevenless homolog 1 isoform X1 [K03099]
CAT (100942335): catalase [K03781; EC 1.11.1.6]
NDUFS1 (100940365): NADH-ubiquinone oxidoreductase 75 kDa subunit, mitochondrial [K03934; EC 7.1.1.2]
NDUFS2 (100949204): NADH dehydrogenase [ubiquinone] iron-sulfur protein 2, mitochondrial [K03935; EC 7.1.1.2]
NDUFS3 (100941289): NADH dehydrogenase [ubiquinone] iron-sulfur protein 3, mitochondrial [K03936; EC 7.1.1.2]
NDUFS4 (100948568): NADH dehydrogenase [ubiquinone] iron-sulfur protein 4, mitochondrial [K03937]
NDUFS5 (100948138): NADH dehydrogenase [ubiquinone] iron-sulfur protein 5 [K03938]
NDUFS6 (100966743): NADH dehydrogenase [ubiquinone] iron-sulfur protein 6, mitochondrial [K03939]
NDUFS7 (100965387): NADH dehydrogenase [ubiquinone] iron-sulfur protein 7, mitochondrial isoform X2 [K03940; EC 7.1.1.2]
NDUFS8 (100962918): NADH dehydrogenase [ubiquinone] iron-sulfur protein 8, mitochondrial [K03941; EC 7.1.1.2]
NDUFV1 (100964599): NADH dehydrogenase [ubiquinone] flavoprotein 1, mitochondrial [K03942; EC 7.1.1.2]
NDUFV2 (100942143): NADH dehydrogenase [ubiquinone] flavoprotein 2, mitochondrial [K03943; EC 7.1.1.2]
NDUFV3 (100966177): NADH dehydrogenase [ubiquinone] flavoprotein 3, mitochondrial [K03944]
111722776: NADH dehydrogenase [ubiquinone] 1 alpha subcomplex subunit 1-like [K03945]
111723421: NADH dehydrogenase [ubiquinone] 1 alpha subcomplex subunit 1-like [K03945]
111724308: NADH dehydrogenase [ubiquinone] 1 alpha subcomplex subunit 1-like [K03945]
111725086: NADH dehydrogenase [ubiquinone] 1 alpha subcomplex subunit 1-like [K03945]
NDUFA1 (111727526): NADH dehydrogenase [ubiquinone] 1 alpha subcomplex subunit 1 [K03945]
NDUFA2 (100952131): NADH dehydrogenase [ubiquinone] 1 alpha subcomplex subunit 2 [K03946]
NDUFA3 (105888171): NADH dehydrogenase [ubiquinone] 1 alpha subcomplex subunit 3 [K03947]
COXFA4 (100940452): cytochrome c oxidase subunit NDUFA4 [K03948]
COXFA4L2 (100951984): NADH dehydrogenase [ubiquinone] 1 alpha subcomplex subunit 4-like 2 [K03948]
111722661: cytochrome c oxidase subunit NDUFA4-like [K03948]
NDUFA5 (100940934): NADH dehydrogenase [ubiquinone] 1 alpha subcomplex subunit 5 [K03949]
100946430: NADH dehydrogenase [ubiquinone] 1 alpha subcomplex subunit 5 [K03949]
NDUFA6 (100953933): NADH dehydrogenase [ubiquinone] 1 alpha subcomplex subunit 6 [K03950]
NDUFA7 (105887348): NADH dehydrogenase [ubiquinone] 1 alpha subcomplex subunit 7 [K03951]
NDUFA8 (100962441): NADH dehydrogenase [ubiquinone] 1 alpha subcomplex subunit 8 [K03952]
NDUFA9 (100960301): NADH dehydrogenase [ubiquinone] 1 alpha subcomplex subunit 9, mitochondrial [K03953]
NDUFA10 (100942336): NADH dehydrogenase [ubiquinone] 1 alpha subcomplex subunit 10, mitochondrial isoform X2 [K03954]
NDUFAB1 (100942324): acyl carrier protein, mitochondrial [K03955]
NDUFA11 (100940967): NADH dehydrogenase [ubiquinone] 1 alpha subcomplex subunit 11 [K03956]
NDUFB1 (105886827): LOW QUALITY PROTEIN: NADH dehydrogenase [ubiquinone] 1 beta subcomplex subunit 1 [K03957]
NDUFB2 (100943147): NADH dehydrogenase [ubiquinone] 1 beta subcomplex subunit 2, mitochondrial [K03958]
NDUFB3 (100950170): NADH dehydrogenase [ubiquinone] 1 beta subcomplex subunit 3 [K03959]
NDUFB4 (100951164): NADH dehydrogenase [ubiquinone] 1 beta subcomplex subunit 4 [K03960]
NDUFB5 (100952107): NADH dehydrogenase [ubiquinone] 1 beta subcomplex subunit 5, mitochondrial [K03961]
NDUFB6 (100964200): NADH dehydrogenase [ubiquinone] 1 beta subcomplex subunit 6 [K03962]
NDUFB7 (100961354): NADH dehydrogenase [ubiquinone] 1 beta subcomplex subunit 7 [K03963]
NDUFB8 (100947647): NADH dehydrogenase [ubiquinone] 1 beta subcomplex subunit 8, mitochondrial [K03964]
NDUFB9 (100956958): NADH dehydrogenase [ubiquinone] 1 beta subcomplex subunit 9 isoform X2 [K03965]
NDUFB10 (100954930): NADH dehydrogenase [ubiquinone] 1 beta subcomplex subunit 10 [K03966]
NDUFC1 (100944722): NADH dehydrogenase [ubiquinone] 1 subunit C1, mitochondrial [K03967]
NDUFC2 (100948336): NADH dehydrogenase [ubiquinone] 1 subunit C2 [K03968]
100942491: aldo-keto reductase family 1 member C1 homolog isoform X1 [K04119; EC 1.1.1.51, 1.1.1.188, 1.1.1.213, 1.1.1.357]
100967071: aldo-keto reductase family 1 member C3 homolog [K04119; EC 1.1.1.51, 1.1.1.188, 1.1.1.213, 1.1.1.357]
EGF (100959686): pro-epidermal growth factor [K04357]
EGFR (100950302): epidermal growth factor receptor isoform X1 [K04361; EC 2.7.10.1]
GRB2 (100948701): growth factor receptor-bound protein 2 [K04364]
BRAF (100955336): serine/threonine-protein kinase B-raf isoform X1 [K04365; EC 2.7.11.1]
RAF1 (100941062): RAF proto-oncogene serine/threonine-protein kinase isoform X1 [K04366; EC 2.7.11.1]
MAP2K1 (100959926): dual specificity mitogen-activated protein kinase kinase 1 [K04368; EC 2.7.12.2]
MAP2K2 (100956072): dual specificity mitogen-activated protein kinase kinase 2 isoform X2 [K04369; EC 2.7.12.2]
MAPK1 (100951533): mitogen-activated protein kinase 1 [K04371; EC 2.7.11.24]
MAPK3 (100957343): mitogen-activated protein kinase 3 [K04371; EC 2.7.11.24]
FOS (100953435): proto-oncogene c-Fos [K04379]
RAC1 (100951369): ras-related C3 botulinum toxin substrate 1 [K04392]
MAP3K5 (100943232): mitogen-activated protein kinase kinase kinase 5 isoform X1 [K04426; EC 2.7.11.25]
MAP2K4 (100945898): dual specificity mitogen-activated protein kinase kinase 4 isoform X4 [K04430; EC 2.7.12.2]
MAP2K7 (100966900): dual specificity mitogen-activated protein kinase kinase 7 isoform X4 [K04431; EC 2.7.12.2]
MAPK9 (100957169): mitogen-activated protein kinase 9 isoform X1 [K04440; EC 2.7.11.24]
MAPK10 (100960275): mitogen-activated protein kinase 10 isoform X1 [K04440; EC 2.7.11.24]
MAPK8 (100967053): mitogen-activated protein kinase 8 isoform X1 [K04440; EC 2.7.11.24]
MAPK14 (100956269): mitogen-activated protein kinase 14 isoform X1 [K04441; EC 2.7.11.24]
MAPK13 (100957118): mitogen-activated protein kinase 13 [K04441; EC 2.7.11.24]
MAPK11 (100963993): mitogen-activated protein kinase 11 isoform X2 [K04441; EC 2.7.11.24]
MAPK12 (100964304): mitogen-activated protein kinase 12 [K04441; EC 2.7.11.24]
JUN (100965098): transcription factor AP-1 [K04448]
AKT1 (100945977): RAC-alpha serine/threonine-protein kinase [K04456; EC 2.7.11.1]
AKT3 (100955276): RAC-gamma serine/threonine-protein kinase [K04456; EC 2.7.11.1]
AKT2 (100959825): RAC-beta serine/threonine-protein kinase isoform X1 [K04456; EC 2.7.11.1]
MAP3K14 (100957606): mitogen-activated protein kinase kinase kinase 14 [K04466; EC 2.7.11.25]
CHUK (100949554): inhibitor of nuclear factor kappa-B kinase subunit alpha isoform X1 [K04467; EC 2.7.11.10]
SOD2 (100953881): superoxide dismutase [Mn], mitochondrial [K04564; EC 1.15.1.1]
SOD1 (100948748): superoxide dismutase [Cu-Zn] [K04565; EC 1.15.1.1]
100952149: superoxide dismutase [Cu-Zn]-like [K04565; EC 1.15.1.1]
100957400: superoxide dismutase [Cu-Zn]-like [K04565; EC 1.15.1.1]
NFKBIA (100947991): NF-kappa-B inhibitor alpha [K04734]
RELA (100957990): transcription factor p65 isoform X3 [K04735]
MET (100948196): hepatocyte growth factor receptor isoform X1 [K05099; EC 2.7.10.1]
VEGFA (100960272): vascular endothelial growth factor A [K05448]
HGF (100963467): hepatocyte growth factor isoform X2 [K05460]
NFE2L2 (100962266): nuclear factor erythroid 2-related factor 2 isoform X1 [K05638]
PTPN1 (100952815): tyrosine-protein phosphatase non-receptor type 1 [K05696; EC 3.1.3.48]
PTPRJ (100967022): receptor-type tyrosine-protein phosphatase eta isoform X1 [K05698; EC 3.1.3.48]
SRC (100941865): proto-oncogene tyrosine-protein kinase Src [K05704; EC 2.7.10.2]
PTK2 (100962373): focal adhesion kinase 1 isoform X2 [K05725; EC 2.7.10.2]
VDAC1 (100948868): voltage-dependent anion-selective channel protein 1 [K05862]
SLC25A5 (100942104): ADP/ATP translocase 2 [K05863]
SLC25A31 (100945918): ADP/ATP translocase 4 [K05863]
SLC25A6 (100958276): ADP/ATP translocase 3 [K05863]
SLC25A4 (100959761): ADP/ATP translocase 1 [K05863]
PRKCD (100951664): protein kinase C delta type isoform X1 [K06068; EC 2.7.11.13]
PRKD2 (100942122): serine\/threonine-protein kinase D2 isoform X1 [K06070; EC 2.7.11.13]
PRKD3 (100951058): serine\/threonine-protein kinase D3 [K06070; EC 2.7.11.13]
PRKD1 (100965832): serine\/threonine-protein kinase D1 isoform X2 [K06070; EC 2.7.11.13]
PDPK1 (100950210): 3-phosphoinositide-dependent protein kinase 1 [K06276; EC 2.7.11.1]
ABL1 (100961758): tyrosine-protein kinase ABL1 isoform X1 [K06619; EC 2.7.10.2]
IKBKB (100946157): inhibitor of nuclear factor kappa-B kinase subunit beta [K07209; EC 2.7.11.10]
IKBKG (100958883): NF-kappa-B essential modulator isoform X1 [K07210]
PTPN11 (100955860): tyrosine-protein phosphatase non-receptor type 11 isoform X2 [K07293; EC 3.1.3.48]
100955410: cytochrome P450 1A1 [K07408; EC 1.14.14.1]
CYP1A2 (100955723): cytochrome P450 1A2 [K07409; EC 1.14.14.1]
CYP1B1 (100949593): cytochrome P450 1B1 [K07410; EC 1.14.14.1]
CYP2E1 (100958050): cytochrome P450 family 2 subfamily E1 [K07415; EC 1.14.14.-]
100945113: LOW QUALITY PROTEIN: cytochrome P450 2F5 [K07416; EC 1.14.14.1]
AS3MT (100957933): arsenite methyltransferase [K07755; EC 2.1.1.137]
KRAS (100953050): GTPase KRas isoform X3 [K07827]
NRAS (100949583): GTPase NRas isoform X1 [K07828]
NOX1 (100965865): NADPH oxidase 1 isoform X1 [K08008]
100958549: cytochrome b-245 light chain [K08009]
NCF2 (100951845): neutrophil cytosol factor 2 isoform X1 [K08010]
NCF1 (100946950): neutrophil cytosol factor 1 [K08011]
HIF1A (100941157): hypoxia-inducible factor 1-alpha isoform X2 [K08268]
EPHX2 (100958729): bifunctional epoxide hydrolase 2 [K08726; EC 3.3.2.10, 3.1.3.76]
ARAF (100947929): serine/threonine-protein kinase A-Raf [K08845; EC 2.7.11.1]
ABL2 (100941536): Abelson tyrosine-protein kinase 2 [K08887; EC 2.7.10.2]
AHR (100957513): aryl hydrocarbon receptor [K09093]
ARNT (100941626): aryl hydrocarbon receptor nuclear translocator isoform X1 [K09097]
FOXO3 (100948347): forkhead box protein O3 [K09408]
PPIF (100960533): peptidyl-prolyl cis-trans isomerase F, mitochondrial [K09565; EC 5.2.1.8]
KEAP1 (100960934): kelch-like ECH-associated protein 1 [K10456]
NDUFB11 (100951085): NADH dehydrogenase [ubiquinone] 1 beta subcomplex subunit 11, mitochondrial isoform X2 [K11351]
100952930: NADH dehydrogenase [ubiquinone] 1 beta subcomplex subunit 11, mitochondrial-like [K11351]
NDUFA12 (100941628): NADH dehydrogenase [ubiquinone] 1 alpha subcomplex subunit 12 [K11352]
NDUFA13 (100941484): NADH dehydrogenase [ubiquinone] 1 alpha subcomplex subunit 13 [K11353]
LPO (100964799): lactoperoxidase isoform X1 [K12550; EC 1.11.1.7]
ACP1 (100950460): low molecular weight phosphotyrosine protein phosphatase isoform X1 [K14394; EC 3.1.3.2, 3.1.3.48]
SLC26A1 (105888132): solute carrier family 26 (sulfate anion transporter), member 1 [K14700]
SLC26A2 (100952772): solute carrier family 26 (sulfate anion transporter), member 2 [K14701]
SLC26A6 (105888080): solute carrier family 26 (sulfate anion transporter), member 6 [K14704]
SLC26A9 (100952302): solute carrier family 26 (sulfate anion transporter), member 9 [K14706]
VDAC2 (100962937): voltage-dependent anion-selective channel protein 2 isoform X1 [K15040]
VDAC3 (100945532): voltage-dependent anion-selective channel protein 3 [K15041]
NOX4 (100962400): NADPH oxidase 4 isoform X1 [K21423; EC 1.6.3.-]
EPHX3 (100966277): epoxide hydrolase 3 [K22368; EC 3.3.2.10]
EPHX4 (100952361): epoxide hydrolase 4 [K22369; EC 3.3.-.-]
